Organism: Ascobolus immersus RN42. Proteins placed by automatic annotation (unreviewed entries).

Sub-pathway: 4-aminobenzoate from chorismate
Step 1 of 2: aminodeoxychorismate synthase (EC 2.6.1.85). Genes: BJ508DRAFT_370545 (A0A3N4HUF2)
  chorismate + L-glutamine = 4-amino-4-deoxychorismate + L-glutamate [RHEA:11672]

Sub-pathway: 7,8-dihydrofolate from 2-amino-4-hydroxy-6-hydroxymethyl-7,8-dihydropteridine diphosphate and 4-aminobenzoate
Step 1 of 2: dihydropteroate synthase (EC 2.5.1.15); 2-amino-4-hydroxy-6-hydroxymethyldihydropteridine diphosphokinase (EC 2.7.6.3); dihydroneopterin aldolase (EC 4.1.2.25). Genes: BJ508DRAFT_214083 (A0A3N4HQ33)
  (7,8-dihydropterin-6-yl)methyl diphosphate + 4-aminobenzoate = 7,8-dihydropteroate + diphosphate [RHEA:19949]
  6-hydroxymethyl-7,8-dihydropterin + ATP = (7,8-dihydropterin-6-yl)methyl diphosphate + AMP + H(+) [RHEA:11412]
  7,8-dihydroneopterin = 6-hydroxymethyl-7,8-dihydropterin + glycolaldehyde [RHEA:10540]

Not placed at a step:
Other members. Genes: BJ508DRAFT_410713 (A0A3N4IMR1)

Pathway: tetrahydrofolate biosynthesis (cofactor biosynthesis) in Ascobolus immersus RN42.
